A KEGG organism pathway
Organism: Conexibacter woesei (Prokaryotes > Bacteria > Actinomycetota > Conexibacter)
Genes are placed on KEGG's reference pathway by orthology. The organism may not use every step.

## Reactions
  L-Selenocysteine => L-Alanine + Hydrogen selenide. L-Selenocysteine + Reduced acceptor <=> Hydrogen selenide + L-Alanine + Acceptor (R03599, EC 4.4.1.16). Catalysed by cysteine desulfurase / selenocysteine lyase: Cwoe_5397, Cwoe_0665.
  Selenate => Adenylyl selenate. ATP + Selenate <=> Diphosphate + Adenylyl selenate (R04929, EC 2.7.7.4). Catalysed by sulfate adenylyltransferase subunit 1: Cwoe_5536; sulfate adenylyltransferase subunit 2: Cwoe_5535.
  Se-Methyl-L-selenocysteine => Methaneselenol. Se-Methyl-L-selenocysteine + H2O <=> Pyruvate + Ammonia + Methaneselenol (R09366, EC 4.4.1.1). Catalysed by cystathionine gamma-lyase: Cwoe_1684.
  L-Selenocysteine => L-Selenocystathionine. O-Phosphorylhomoserine + L-Selenocysteine <=> L-Selenocystathionine + Orthophosphate (R04944, EC 2.5.1.48). Catalysed by cystathionine gamma-synthase: Cwoe_0909.
  Selenohomocysteine => L-Selenomethionine. Selenohomocysteine + 5-Methyltetrahydropteroyltri-L-glutamate <=> L-Selenomethionine + Tetrahydropteroyltri-L-glutamate (R09365, EC 2.1.1.13, 2.1.1.14). Catalysed by 5-methyltetrahydrofolate--homocysteine methyltransferase: Cwoe_1617; 5-methyltetrahydropteroyltriglutamate--homocysteine methyltransferase: Cwoe_4393, Cwoe_2808, Cwoe_1721, Cwoe_2812.
  L-Selenomethionine => Methaneselenol. L-Selenomethionine + H2O <=> Methaneselenol + Ammonia + 2-Oxobutanoate (R04770, EC 4.4.1.1). Catalysed by cystathionine gamma-lyase: Cwoe_1684.
  L-Selenomethionine => Selenomethionyl-tRNA(Met). ATP + L-Selenomethionine + tRNA(Met) <=> AMP + Diphosphate + Selenomethionyl-tRNA(Met) (R04773, EC 6.1.1.10). Catalysed by methionyl-tRNA synthetase: Cwoe_5259.
  L-Selenocysteine => L-Selenocystathionine. O-Succinyl-L-homoserine + L-Selenocysteine <=> L-Selenocystathionine + Succinate (R04946, EC 2.5.1.48). Catalysed by cystathionine gamma-synthase: Cwoe_0909.
  Selenite => Hydrogen selenide. Hydrogen selenide + 3 NADP+ + 3 H2O <=> Selenite + 3 NADPH + 5 H+ (R03596, EC 1.8.1.9). Catalysed by thioredoxin reductase (NADPH): Cwoe_2172, Cwoe_0653, Cwoe_1190, Cwoe_1914, Cwoe_1925.
  Methylselenic acid => Methaneselenol. 2 NADPH + 2 H+ + Methylselenic acid <=> 2 NADP+ + 2 H2O + Methaneselenol (R09372, EC 1.8.1.9). Catalysed by thioredoxin reductase (NADPH): Cwoe_2172, Cwoe_0653, Cwoe_1190, Cwoe_1914, Cwoe_1925.

The pathway described above: Selenocompound metabolism - Conexibacter woesei
KEGG pathway cwo00450
Class: Metabolism > Metabolism of other amino acids
